# DNA damage response > homologous recombination repair (HR) > ssDNA endonuclease (COM1/SAE2)

Organism: Tarenaya hassleriana
Source: MapMan bin assignment (PLAZA 5.0)

Genes assigned to this bin (3):
- THA.LOC104802360
- THA.LOC104817627
- THA.LOC109117177

Identifier: 14.3.7
Parent bin: DNA damage response > homologous recombination repair (HR)
